Glycine biosynthesis in Ruania alba

Class: Amino-acid biosynthesis. Proteins placed by automatic annotation (unreviewed entries).

Sub-pathway: glycine from L-serine
Step 1 of 1: glycine hydroxymethyltransferase (EC 2.1.2.1). Genes: glyA (SAMN04488554_0397, A0A1H5CK11)
  (6R)-5,10-methylene-5,6,7,8-tetrahydrofolate + glycine + H2O = (6S)-5,6,7,8-tetrahydrofolate + L-serine [RHEA:15481]
